pyruvate fermentation to (S)-lactate

Organism: Zea mays CML333
Source: MaizeGDB_E2P2_CML333 E2P2 pathway table (computationally predicted pathway/genome database)

Reaction steps:
1. pyruvate + NADH + H+ <=> (S)-lactate + NAD+ (EC 1.1.1.27; L-LACTATE-DEHYDROGENASE-RXN)
   enzyme: L-lactate dehydrogenase, encoded by Zm00026ab231970, Zm00026ab231980

Genes (2): Zm00026ab231970, Zm00026ab231980

Identifier: PWY-5481
Synonyms: pyruvic acid fermentation to L-lactic acid
Pathway class: Pyruvate Fermentation to Lactate
Evidence in the reference record: computational

Summary (from the reference record of this pathway):
Pyruvate, the final product of glycolysis, is often converted to lactate in the absence of oxygen. The reaction helps the organism alleviate excess of reducing power in the form of NADH. The enzyme catalyzing this reaction, lactate dehydrogenase, is found in most organisms, including both prokaryotes and eukaryotes. Although there is evidence for protein with similarity to lactate dehydrogenase in Arabidopsis, the biochemical activity and biological importance of this enzyme has not been characterized in this species. But, there is evidence that lactose dehydrogenase transcripts are up-regulated in other plant species, such as tomato, under anoxic conditions. An accompanying rise in lactate dehydrogenase activity occurs under these conditions [PMID 9426593]. pyruvate, the final product of glycolysis, is often converted to lactate in the absence of oxygen. The reaction helps the organism alleviate excess of reducing power in the form of NADH. The enzyme catalyzing this reaction, lactate dehydrogenase, is found in most organisms, including both prokaryotes and eukaryotes.
